Cell cycle organisation > mitosis and meiosis > meiotic recombination > meiotic crossover > class I interference-sensitive crossover pathway > SHOC1-PTD heterodimer > component PTD
Davidia involucrata, MapMan bin assignment (PLAZA 5.0)

Identifier: 13.3.5.5.1.4.1
Parent bin: Cell cycle organisation > mitosis and meiosis > meiotic recombination > meiotic crossover > class I interference-sensitive crossover pathway > SHOC1-PTD heterodimer

Genes assigned to this bin (1):
- Dinv22109
